Phosphatidylethanolamine biosynthesis in Helicobacter cetorum MIT 00-7128

Class: Phospholipid metabolism. Proteins placed by automatic annotation (unreviewed entries).

Other members. Genes: HCW_00970 (I0EKL8)
